MapMan bin: Nutrient uptake > metal homeostasis > iron > iron storage > iron transporter (PIC)
Species: Calamus simplicifolius
Database: MapMan bin assignment (PLAZA 5.0)
Identifier: 25.4.2.4.2
Parent bin: Nutrient uptake > metal homeostasis > iron > iron storage

Genes assigned to this bin (2):
- CALSI_Maker00033261
- CALSI_Maker00025287
